Pathway: Two-component system - Roseovarius indicus
KEGG pathway rid02020
Organism: Roseovarius indicus (Prokaryotes > Bacteria > Alphaproteobacteria > Roseovarius)
Projected from a reference pathway through KEGG orthologs, so not all of it need apply to this organism.
Class: Environmental Information Processing > Signal transduction

## Interactions and regulation (reference wiring, genes placed by orthology)
Key: -> activation, -| inhibition, => induced expression, =| repressed expression, --- binding, -+- dissociation, ..> indirect effect, -/- lost interaction, ... state change.
Orthophosphate is linked to phoR_4 (relation type not given)
phoR_4 -> phoB (phosphorylation)
Potassium cation is linked to envZ_2 (relation type not given)
envZ_2 -> ompR_4 (phosphorylation)
L-Noradrenaline/L-Adrenaline -> qseC_2
qseC_2 -> qseB_1 (phosphorylation)
qseB_1 => fliC; motA
RIdsm_04595 [glnD] -> glnB
glnB -> glnL
glnL -> ntrC (phosphorylation)
ntrC => glnA_3 group (glnA_3, glnII, glnA_2, glnA_1, puuA_1, puuA_2, glnT)
Nitrogen is linked to glnL and walK (relation type not given)
walK -> glnG (phosphorylation)
Succinate/(S)-Malate/L-Aspartate is linked to dctB_2/dctB_1 (relation type not given)
dctB_2/dctB_1 -> dctD_1 (phosphorylation)
L-Noradrenaline/L-Adrenaline is linked to qseC_2 (relation type not given)
Hydrogen is linked to the complex of hydA + RIdsm_05903 [hupV] (relation type not given)
phoR_2 -> creB (phosphorylation)
the complex of cheA + tap/tar/trg + cheW -> cheY_2/cheY_3/RIdsm_01992 [cheY]; cheB2/cheR_2 (phosphorylation)
cheB2/cheR_2 -| tap/tar/trg (demethylation)
cheR_1/cheR_2 -> tap/tar/trg (methylation)
pleD is linked to 3',5'-Cyclic diGMP (relation type not given)
divK_1 -| RIdsm_02636 [cckA] (indirect effect)
RIdsm_02636 [cckA] -> RIdsm_02790 [chpT] (phosphorylation)
RIdsm_02790 [chpT] -> ctrA_2/ctrA_1 (phosphorylation)
regB -> regA (phosphorylation)
regA => pufM group (pufM, pufL, RIdsm_01761 [pufA], RIdsm_01760 [pufB]); puhA; cycA_1/RIdsm_01766 [CYC]/RIdsm_01805 [CYC]; petA_2/petA_1; petB; petC; RIdsm_00162 [ccoN]; RIdsm_00163 [ccoO]; RIdsm_00164 [ccoQ]; ccoP; appC; cydB

## Genes
phoR_4 (RIdsm_02680): Alkaline phosphatase synthesis sensor protein PhoR [K07636; EC 2.7.13.3]
phoB (RIdsm_02686): Phosphate regulon transcriptional regulatory protein PhoB [K07657]
phoD (RIdsm_05112): Alkaline phosphatase D precursor [K01113; EC 3.1.3.1]
oprF_5 (RIdsm_05184): Outer membrane porin F precursor [K02040]
pstS (RIdsm_02681): Phosphate-binding protein PstS precursor [K02040]
envZ_2 (RIdsm_02732): Osmolarity sensor protein EnvZ [K07638; EC 2.7.13.3]
ompR_4 (RIdsm_05108): Transcriptional regulatory protein OmpR [K07659]
degP1 (RIdsm_00314): putative periplasmic serine endoprotease DegP-like precursor [K04771; EC 3.4.21.107]
cusB (RIdsm_01552): Cation efflux system protein CusB precursor [K07798]
cusA (RIdsm_01553): Cation efflux system protein CusA [K07787]
qseC_2 (RIdsm_05422): Sensor protein QseC [K07645; EC 2.7.13.3]
qseB_1 (RIdsm_05424): Transcriptional regulatory protein QseB [K07666]
fliC (RIdsm_01389): Flagellin [K02406]
motA (RIdsm_01367): Chemotaxis protein MotA [K02556]
ctaA (RIdsm_02783): Heme A synthase [K02259; EC 1.17.99.9]
dnaA (RIdsm_00001): Chromosomal replication initiator protein DnaA [K02313]
phoR_2 (RIdsm_00192): Alkaline phosphatase synthesis sensor protein PhoR [K14980; EC 2.7.13.3]
creB (RIdsm_00191): Transcriptional regulatory protein CreB [K14981]
nisC (RIdsm_01280): Nisin biosynthesis protein NisC [K20484; EC 3.13.2.4]
citE (RIdsm_00853): Citrate lyase subunit beta [K01644; EC 4.1.3.34]
citF (RIdsm_05111): Citrate lyase alpha chain [K01643; EC 2.8.3.10]
degU (RIdsm_00932): Protease production enhancer protein [K07684]
nreC (RIdsm_03083): Nitrogen regulation protein C [K07684]
luxR (RIdsm_02692): Transcriptional activator protein LuxR [K07782]
des_1 (RIdsm_02229): Fatty acid desaturase [K10255; EC 1.14.19.23, 1.14.19.45]
des_2 (RIdsm_05013): Fatty acid desaturase [K10255; EC 1.14.19.23, 1.14.19.45]
RIdsm_03997: Flp pilus assembly protein CpaB [K02279]
pulD (RIdsm_03998): Pullulanase secretion envelope PulD [K02280]
minD_2 (RIdsm_04000): Cell division inhibitor MinD [K02282]
RIdsm_04001: Putative conjugal transfer protein [K02283; EC 7.4.2.8]
RIdsm_04002: Flp pilus assembly protein TadB [K12510]
RIdsm_04003: Flp pilus assembly protein TadB [K12511]
RIdsm_04595: PII uridylyl-transferase [K00990; EC 2.7.7.59]
glnB (RIdsm_02253): Nitrogen regulatory protein P-II [K04751]
glnL (RIdsm_02936): Nitrogen regulation protein NR(II) [K07708; EC 2.7.13.3]
ntrC (RIdsm_02935): Nitrogen assimilation regulatory protein [K07712]
glnA_3 (RIdsm_02252): Glutamine synthetase 1 [K01915; EC 6.3.1.2]
glnII (RIdsm_01623): Glutamine synthetase 2 [K01915; EC 6.3.1.2]
glnA_2 (RIdsm_01087): Glutamine synthetase [K01915; EC 6.3.1.2]
glnA_1 (RIdsm_00409): Glutamine synthetase [K01915; EC 6.3.1.2]
puuA_1 (RIdsm_03315): Gamma-glutamylputrescine synthetase PuuA [K01915; EC 6.3.1.2]
puuA_2 (RIdsm_03317): Gamma-glutamylputrescine synthetase PuuA [K01915; EC 6.3.1.2]
glnT (RIdsm_02435): Glutamine synthetase 3 [K01915; EC 6.3.1.2]
walK (RIdsm_02934): Sensor protein kinase WalK [K13598; EC 2.7.13.3]
glnG (RIdsm_02933): Nitrogen regulation protein NR(I) [K13599]
atoE (RIdsm_00018): Short-chain fatty acids transporter [K02106]
RIdsm_01150: putative acetyl-CoA acyltransferase [K00626; EC 2.3.1.9]
fadA_3 (RIdsm_01188): 3-ketoacyl-CoA thiolase [K00626; EC 2.3.1.9]
fadA_4 (RIdsm_01197): Putative acyltransferase [K00626; EC 2.3.1.9]
pcaF (RIdsm_01202): Beta-ketoadipyl-CoA thiolase [K00626; EC 2.3.1.9]
paaJ_1 (RIdsm_01884): 3-oxoadipyl-CoA/3-oxo-5,6-dehydrosuberyl-CoA thiolase [K00626; EC 2.3.1.9]
fadA_5 (RIdsm_03932): Putative acyltransferase [K00626; EC 2.3.1.9]
thlA (RIdsm_04587): Acetyl-CoA acetyltransferase [K00626; EC 2.3.1.9]
bktB (RIdsm_00052): Beta-ketothiolase BktB [K00626; EC 2.3.1.9]
phbA (RIdsm_04867): Acetyl-CoA acetyltransferase [K00626; EC 2.3.1.9]
fadA_1 (RIdsm_00878): 3-ketoacyl-CoA thiolase [K00626; EC 2.3.1.9]
fadA_6 (RIdsm_04389): 3-ketoacyl-CoA thiolase [K00626; EC 2.3.1.9]
fadA_2 (RIdsm_01108): 3-ketoacyl-CoA thiolase [K00626; EC 2.3.1.9]
dctB_2 (RIdsm_02711): C4-dicarboxylate transport sensor protein DctB [K10125; EC 2.7.13.3]
dctB_1 (RIdsm_02162): C4-dicarboxylate transport sensor protein DctB [K10125; EC 2.7.13.3]
dctD_1 (RIdsm_02163): C4-dicarboxylate transport transcriptional regulatory protein DctD [K10126]
hydA (RIdsm_05902): Periplasmic [NiFe] hydrogenase small subunit precursor [K23548; EC 1.12.99.6]
RIdsm_05903: Periplasmic [NiFeSe] hydrogenase large subunit [K23549; EC 1.12.99.6]
zraR_2 (RIdsm_05900): Transcriptional regulatory protein ZraR [K19641]
cheR_1 (RIdsm_01995): Chemotaxis protein methyltransferase [K00575; EC 2.1.1.80]
cheR_2 (RIdsm_02872): Chemotaxis protein methyltransferase [K13924; EC 2.1.1.80, 3.1.1.61]
tap (RIdsm_01987): Dipeptide chemoreceptor protein [K03406]
tar (RIdsm_01990): Aspartate chemoreceptor protein [K03406]
trg (RIdsm_01998): Ribose and galactose chemoreceptor protein [K03406]
cheW (RIdsm_01994): Chemotaxis protein CheW [K03408]
cheA (RIdsm_01993): Chemotaxis protein CheA [K03407; EC 2.7.13.3]
RIdsm_01992: hypothetical protein [K03413]
cheY_2 (RIdsm_01996): Chemotaxis protein CheY [K03413]
cheY_3 (RIdsm_04395): Chemotaxis protein CheY [K03413]
cheB2 (RIdsm_01989): Chemotaxis response regulator protein-glutamate methylesterase of group 2 operon [K03412; EC 3.1.1.61, 3.5.1.44]
cph1 (RIdsm_03195): Phytochrome-like protein cph1 [K11354; EC 2.7.13.3]
pleD (RIdsm_03527): Stalked cell differentiation-controlling protein [K02488; EC 2.7.7.65]
divK_1 (RIdsm_01047): Polar-differentiation response regulator DivK [K11443]
RIdsm_02636: Blue-light-activated protein [K13587; EC 2.7.13.3]
RIdsm_02790: hypothetical protein [K13588]
ctrA_2 (RIdsm_02668): Cell cycle response regulator CtrA [K13584]
ctrA_1 (RIdsm_01385): Cell cycle response regulator CtrA [K13584]
dctP_6 (RIdsm_02164): C4-dicarboxylate-binding periplasmic protein precursor [K11688]
yiaM (RIdsm_02165): 2,3-diketo-L-gulonate TRAP transporter small permease protein YiaM [K11689]
RIdsm_00844: TRAP-type C4-dicarboxylate transport system, small permease component [K11689]
siaT_32 (RIdsm_02166): Neu5Ac permease [K11690]
siaT_18 (RIdsm_01071): Neu5Ac permease [K11690]
siaT_3 (RIdsm_00720): Neu5Ac permease [K11690]
siaT_40 (RIdsm_05501): Neu5Ac permease [K11690]
siaT_41 (RIdsm_05535): Neu5Ac permease [K11690]
siaT_7 (RIdsm_00811): Neu5Ac permease [K11690]
siaT_10 (RIdsm_00843): Neu5Ac permease [K11690]
siaT_14 (RIdsm_00948): Neu5Ac permease [K11690]
siaT_38 (RIdsm_04297): Neu5Ac permease [K11690]
siaT_15 (RIdsm_00992): Neu5Ac permease [K11690]
siaT_16 (RIdsm_01017): Neu5Ac permease [K11690]
siaT_20 (RIdsm_01206): Neu5Ac permease [K11690]
siaT_2 (RIdsm_00565): Neu5Ac permease [K11690]
siaT_22 (RIdsm_01229): Neu5Ac permease [K11690]
siaT_26 (RIdsm_01332): Neu5Ac permease [K11690]
siaT_42 (RIdsm_05600): Neu5Ac permease [K11690]
fixJ (RIdsm_03196): Transcriptional regulatory protein FixJ [K14987]
RIdsm_01420: DNA-binding transcriptional dual regulator Crp [K10914]
RIdsm_01886: DNA-binding transcriptional dual regulator Crp [K10914]
glsA (RIdsm_03466): Thermolabile glutaminase [K01425; EC 3.5.1.2]
regB (RIdsm_05266): Sensor histidine kinase RegB [K15011; EC 2.7.13.3]
regA (RIdsm_05268): Response regulator PrrA [K15012]
pufM (RIdsm_01763): Photosynthetic reaction center M subunit [K08929]
pufL (RIdsm_01762): Photosynthetic reaction center L subunit [K08928]
RIdsm_01761: PufA-like protein [K08926]
RIdsm_01760: PufB-like protein [K08927]
puhA (RIdsm_01773): Photosynthetic reaction center H subunit [K13991]
petA_2 (RIdsm_05671): Ubiquinol-cytochrome c reductase iron-sulfur subunit [K00411; EC 7.1.1.8]
petA_1 (RIdsm_00086): Ubiquinol-cytochrome c reductase iron-sulfur subunit [K00411; EC 7.1.1.8]
petB (RIdsm_00087): Cytochrome b [K00412]
petC (RIdsm_00088): Cytochrome c1 precursor [K00413]
cycA_1 (RIdsm_00741): Cytochrome c2 precursor [K08738]
RIdsm_01766: Cytochrome c2 [K08738]
RIdsm_01805: Cytochrome c2 precursor [K08738]
RIdsm_00162: hypothetical protein [K00404; EC 7.1.1.9]
RIdsm_00163: cbb3-type cytochrome c oxidase subunit II [K00405]
RIdsm_00164: Cbb3-type cytochrome oxidase, subunit 3 [K00407]
ccoP (RIdsm_00165): Cytochrome c oxidase subunit III [K00406]
appC (RIdsm_01446): Cytochrome bd-II oxidase subunit 1 [K00425; EC 7.1.1.7]
cydB (RIdsm_01447): Cytochrome d ubiquinol oxidase subunit 2 [K00426; EC 7.1.1.7]
bepC_2 (RIdsm_03571): Outer membrane efflux protein BepC precursor [K12340]
RIdsm_03512: polysaccharide export protein Wza [K01991]
RIdsm_03013: polysaccharide export protein Wza [K01991]
RIdsm_00937: polysaccharide export protein EpsE [K01991]
yfkJ (RIdsm_00495): Low molecular weight protein-tyrosine-phosphatase YfkJ [K25307; EC 3.1.3.48]
lasI_1 (RIdsm_00061): Acyl-homoserine-lactone synthase [K13061; EC 2.3.1.184]
RIdsm_05217: TMAO reductase sytem sensor TorS [K20976]
